F511_21085 targets
Dorcoceras hygrometricum, PlantRegMap

Method: promoter scan with the factor's binding motif, no further support

Genes with the motif in their promoter (218):
F511_33664, F511_38574, F511_11787, F511_36203, F511_15822, F511_09564, F511_18193, F511_27917, F511_17542, F511_01399, F511_39809, F511_12206, F511_03165, F511_21656, F511_06418, F511_24410, F511_00493, F511_11879, F511_44764, F511_02104, F511_10381, F511_17536, F511_15628, F511_07179, F511_02783,
F511_44281, F511_04710, F511_10827, F511_11169, F511_28288, F511_11415, F511_07007, F511_27405, F511_33659, F511_00153, F511_14777, F511_47359, F511_07816, F511_19360, F511_09604, F511_17073, F511_37802, F511_21034, F511_18786, F511_36902, F511_31773, F511_01501, F511_17071, F511_09920, F511_13335,
F511_29357, F511_35198, F511_18326, F511_35182, F511_13148, F511_23491, F511_06506, F511_05128, F511_03445, F511_09161, F511_17309, F511_07621, F511_10877, F511_28249, F511_23688, F511_06043, F511_23645, F511_15746, F511_10397, F511_15606, F511_14857, F511_10828, F511_07884, F511_05444, F511_16375,
F511_31778, F511_06030, F511_03047, F511_05624, F511_19348, F511_11343, F511_17388, F511_03031, F511_32387, F511_13241, F511_21706, F511_28806, F511_02130, F511_13520, F511_25659, F511_01739, F511_03695, F511_02003, F511_04969, F511_34939, F511_43395, F511_00204, F511_01192, F511_14526, F511_37219,
F511_01539, F511_05441, F511_21912, F511_07906, F511_07854, F511_32700, F511_18068, F511_08993, F511_37955, F511_11070, F511_20428, F511_00416, F511_27074, F511_29206, F511_21970, F511_23694, F511_03497, F511_30219, F511_43162, F511_02046, F511_43163, F511_18662, F511_20878, F511_32796, F511_04607,
F511_08435, F511_04374, F511_29466, F511_31079, F511_11537, F511_10563, F511_36680, F511_32586, F511_03874, F511_37099, F511_11491, F511_04888, F511_38701, F511_06361, F511_01129, F511_32832, F511_35164, F511_01678, F511_14611, F511_42004, F511_29642, F511_12698, F511_21461, F511_40056, F511_19342,
F511_17534, F511_44284, F511_21387, F511_29246, F511_02849, F511_40133, F511_23255, F511_14406, F511_01405, F511_22030, F511_31010, F511_38877, F511_43396, F511_37569, F511_47385, F511_07416, F511_13274, F511_21187, F511_38628, F511_13949, F511_44333, F511_35229, F511_00897, F511_10666, F511_08957,
F511_36771, F511_06395, F511_02516, F511_09915, F511_08450, F511_31691, F511_09546, F511_20719, F511_08573, F511_31455, F511_40100, F511_09036, F511_09117, F511_05666, F511_22031, F511_04962, F511_28689, F511_23914, F511_13824, F511_23315, F511_39813, F511_09936, F511_01705, F511_41621, F511_37849,
F511_09375, F511_15976, F511_22253, F511_27947, F511_12760, F511_35871, F511_06331, F511_02271, F511_38134, F511_14989, F511_35980, F511_06264, F511_32181, F511_39896, F511_04821, F511_10774, F511_17221, F511_34205
